A KEGG organism pathway
Organism: Varunaivibrio sulfuroxidans (Prokaryotes > Bacteria > Alphaproteobacteria > Varunaivibrio)
Projected from a reference pathway through KEGG orthologs, so not all of it need apply to this organism.

Reaction sequence 1
1. Oxaloacetate => Phosphoenolpyruvate. GTP + Oxaloacetate <=> GDP + Phosphoenolpyruvate + CO2 (R00431, EC 4.1.1.32). Catalysed by phosphoenolpyruvate carboxykinase (GTP): P3M64_07260. Alternatively: ITP + Oxaloacetate <=> IDP + Phosphoenolpyruvate + CO2 (R00726, EC 4.1.1.32). Catalysed by phosphoenolpyruvate carboxykinase (GTP): P3M64_07260.
2. Phosphoenolpyruvate <=> 2-Phospho-D-glycerate. 2-Phospho-D-glycerate <=> Phosphoenolpyruvate + H2O (R00658, EC 4.2.1.11). Catalysed by enolase 1/2/3: eno (P3M64_03025), eno (P3M64_05715).
3. 2-Phospho-D-glycerate <=> 3-Phospho-D-glycerate (R01518, EC 5.4.2.12). Catalysed by 2,3-bisphosphoglycerate-independent phosphoglycerate mutase: gpmI (P3M64_04920).
4. 3-Phospho-D-glycerate <=> 3-Phospho-D-glyceroyl phosphate. ATP + 3-Phospho-D-glycerate <=> ADP + 3-Phospho-D-glyceroyl phosphate (R01512, EC 2.7.2.3). Catalysed by phosphoglycerate kinase: P3M64_11350.
5. 3-Phospho-D-glyceroyl phosphate <=> D-Glyceraldehyde 3-phosphate. D-Glyceraldehyde 3-phosphate + Orthophosphate + NAD+ <=> 3-Phospho-D-glyceroyl phosphate + NADH + H+ (R01061, EC 1.2.1.12). Catalysed by glyceraldehyde 3-phosphate dehydrogenase (phosphorylating): gap (P3M64_05410).
6. D-Glyceraldehyde 3-phosphate <=> Glycerone phosphate (R01015, EC 5.3.1.1). Catalysed by triosephosphate isomerase (TIM): tpiA (P3M64_03045).
7. Glycerone phosphate + D-Glyceraldehyde 3-phosphate <=> D-Fructose 1,6-bisphosphate. D-Fructose 1,6-bisphosphate <=> Glycerone phosphate + D-Glyceraldehyde 3-phosphate (R01068, EC 4.1.2.13). Catalysed by fructose-bisphosphate aldolase, class II: fba (P3M64_02630).
8. D-Fructose 1,6-bisphosphate => D-Fructose 6-phosphate. D-Fructose 1,6-bisphosphate + H2O <=> D-Fructose 6-phosphate + Orthophosphate (R00762, EC 3.1.3.11). Catalysed by fructose-1,6-bisphosphatase II: glpX (P3M64_02265), P3M64_02645.

Reaction sequence 2
1. Pyruvate + Thiamin diphosphate => 2-(alpha-Hydroxyethyl)thiamine diphosphate. Pyruvate + Thiamin diphosphate <=> 2-(alpha-Hydroxyethyl)thiamine diphosphate + CO2 (R00014, EC 1.2.4.1). Catalysed by pyruvate dehydrogenase E1 component subunit alpha: pdhA (P3M64_03005); pyruvate dehydrogenase E1 component subunit beta: P3M64_03000.
2. 2-(alpha-Hydroxyethyl)thiamine diphosphate + Enzyme N6-(lipoyl)lysine <=> [Dihydrolipoyllysine-residue acetyltransferase] S-acetyldihydrolipoyllysine + Thiamin diphosphate (R03270, EC 1.2.4.1). Catalysed by pyruvate dehydrogenase E1 component subunit alpha: pdhA; pyruvate dehydrogenase E1 component subunit beta: P3M64_03000.
3. [Dihydrolipoyllysine-residue acetyltransferase] S-acetyldihydrolipoyllysine <=> Acetyl-CoA + Enzyme N6-(dihydrolipoyl)lysine. Acetyl-CoA + Enzyme N6-(dihydrolipoyl)lysine <=> CoA + [Dihydrolipoyllysine-residue acetyltransferase] S-acetyldihydrolipoyllysine (R02569, EC 2.3.1.12). Catalysed by pyruvate dehydrogenase E2 component (dihydrolipoyllysine-residue acetyltransferase): P3M64_02995.
- Alternative to steps 1-3: Pyruvate => Acetyl-CoA. Pyruvate + CoA + NAD+ <=> Acetyl-CoA + CO2 + NADH + H+ (R00209, EC 1.2.1.104). Catalysed by pyruvate dehydrogenase E1 component subunit alpha: pdhA; pyruvate dehydrogenase E1 component subunit beta: P3M64_03000; dihydrolipoyl dehydrogenase: lpdA (P3M64_11540), lpdA (P3M64_02985); pyruvate dehydrogenase E2 component (dihydrolipoyllysine-residue acetyltransferase): P3M64_02995.
4. Enzyme N6-(dihydrolipoyl)lysine <=> Enzyme N6-(lipoyl)lysine. Enzyme N6-(dihydrolipoyl)lysine + NAD+ <=> Enzyme N6-(lipoyl)lysine + NADH + H+ (R07618, EC 1.8.1.4). Catalysed by dihydrolipoyl dehydrogenase: lpdA.

Reaction sequence 3 (genes listed for only part of it)
1. alpha-D-Glucose => alpha-D-Glucose 6-phosphate. Reaction R01786 or R02189 or R09085. No gene is listed for this step.
2. alpha-D-Glucose 6-phosphate <=> D-Fructose 6-phosphate (R13199, EC 5.3.1.9). Catalysed by glucose-6-phosphate isomerase: P3M64_10730.
3. D-Fructose 6-phosphate => D-Fructose 1,6-bisphosphate. ATP + D-Fructose 6-phosphate <=> ADP + D-Fructose 1,6-bisphosphate (R00756, EC 2.7.1.11). Catalysed by ATP-dependent phosphofructokinase / diphosphate-dependent phosphofructokinase: P3M64_02250.
4. D-Fructose 1,6-bisphosphate <=> Glycerone phosphate + D-Glyceraldehyde 3-phosphate. Reaction R01068 (fba), as in step 7 of reaction sequence 1.
5. Glycerone phosphate <=> D-Glyceraldehyde 3-phosphate. Reaction R01015 (tpiA), as in step 6 of reaction sequence 1.
6. D-Glyceraldehyde 3-phosphate <=> 3-Phospho-D-glyceroyl phosphate. Reaction R01061 (gap), as in step 5 of reaction sequence 1.
7. 3-Phospho-D-glyceroyl phosphate <=> 3-Phospho-D-glycerate. Reaction R01512 (P3M64_11350), as in step 4 of reaction sequence 1.
8. 3-Phospho-D-glycerate <=> 2-Phospho-D-glycerate. Reaction R01518 (gpmI), as in step 3 of reaction sequence 1.
9. 2-Phospho-D-glycerate <=> Phosphoenolpyruvate. Reaction R00658 (eno), as in step 2 of reaction sequence 1.
10. Phosphoenolpyruvate => Pyruvate. ATP + Pyruvate <=> ADP + Phosphoenolpyruvate (R00200, EC 2.7.1.40). Catalysed by pyruvate kinase: pyk (P3M64_05845).

Further reactions
- alpha-D-Glucose <=> beta-D-Glucose (R01602, EC 5.1.3.3). Catalysed by aldose 1-epimerase: P3M64_04580.
- alpha-D-Glucose 6-phosphate <=> beta-D-Glucose 6-phosphate (R02739, EC 5.3.1.9). Catalysed by glucose-6-phosphate isomerase: P3M64_10730.
- alpha-D-Glucose 6-phosphate <=> beta-D-Fructose 6-phosphate (R02740, EC 5.3.1.9). Catalysed by glucose-6-phosphate isomerase: P3M64_10730.
- D-Fructose 6-phosphate <=> D-Fructose 1,6-bisphosphate. Diphosphate + D-Fructose 6-phosphate <=> Orthophosphate + D-Fructose 1,6-bisphosphate (R00764, EC 2.7.1.90). Catalysed by ATP-dependent phosphofructokinase / diphosphate-dependent phosphofructokinase: P3M64_02250.
- Pyruvate <=> Phosphoenolpyruvate. ATP + Pyruvate + Orthophosphate <=> AMP + Phosphoenolpyruvate + Diphosphate (R00206, EC 2.7.9.1). Catalysed by pyruvate, orthophosphate dikinase: ppdK (P3M64_13945).
- Acetate => Acetyl-CoA. ATP + Acetate + CoA <=> AMP + Diphosphate + Acetyl-CoA (R00235, EC 6.2.1.1). Catalysed by acetyl-CoA synthetase: acs (P3M64_09525).
- Acetaldehyde <=> Acetate. Acetaldehyde + NAD+ + H2O <=> Acetate + NADH + H+ (R00710, EC 1.2.1.3). Catalysed by aldehyde dehydrogenase (NAD+): P3M64_04155.

The pathway described above: Glycolysis / Gluconeogenesis - Varunaivibrio sulfuroxidans
KEGG pathway vsu00010
Class: Metabolism > Carbohydrate metabolism

Modules complete in this genome
- Glycolysis, core module involving three-carbon compounds (M00002)
- Gluconeogenesis, oxaloacetate => fructose-6P (M00003)
- Pyruvate oxidation, pyruvate => acetyl-CoA (M00307)
